Galactose metabolism in Klebsiella pneumoniae

Class: Carbohydrate metabolism. Proteins placed by automatic annotation (unreviewed entries).

Member: galactokinase (EC 2.7.1.6). Genes: galK (B5L96_06605, Q5EE39)
  alpha-D-galactose + ATP = alpha-D-galactose 1-phosphate + ADP + H(+) [RHEA:13553]
